Polypeptide chain elongation in Desulfobacca acetoxidans DSM 11109

Class: Protein biosynthesis. Proteins placed by automatic annotation (unreviewed entries).

Other members. Genes: efp (Desac_1365, F2NHN5)
